One subsystem of SRR22360832_bin.23 (ParkinsonLab/Chicken_microbiome), a genome-scale metabolic model of Candidatus Scatosoma pullistercoris: 3 reactions and 1 gene.

1. 1-Deoxy-D-xylulose-5-phosphate pyruvate-lyase (carboxylating), EC 2.2.1.7, 4.1.3.37
   H+ + Pyruvate + Glyceraldehyde3-phosphate -> CO2 + 1-deoxy-D-xylulose5-phosphate  (cytosol)

2. RXN-9787, EC 2.8.1.7
   L-Cysteine + a [ThiI sulfur-carrier protein]-L-cysteine -> L-Alanine + a ThiI persulfide  (cytosol)
   Genes: k141_96110_4086_3040

3. RXN-9788, EC 2.8.1.7
   a ThiI persulfide + Adenylated-ThiS-Proteins + 2 Reducedferredoxin -> AMP + a [ThiI sulfur-carrier protein]-L-cysteine + C-terminal Gly-NH-CH(2)-C(O)SH residue + 2 Oxidizedferredoxin  (cytosol)
   Genes: k141_96110_4086_3040

Subsystem: thiazole component of thiamine diphosphate biosynthesis I